Organism: Carica papaya
Source: MapMan bin assignment (PLAZA 5.0)

Genes assigned to this bin (1):
- Cpa.g.sc118.41

MapMan bin: RNA processing > RNA 3'-end processing > mRNA polyadenylation > Cleavage and Polyadenylation Specificity Factor (CPSF) complex > nuclease component CPSF73-I
Identifier: 16.3.1.2.3
Parent bin: RNA processing > RNA 3'-end processing > mRNA polyadenylation > Cleavage and Polyadenylation Specificity Factor (CPSF) complex
